MapMan bin: Vesicle trafficking > post-Golgi trafficking > target membrane fusion > membrane fusion complexes > Qb-type SNARE components > Sec20-group component
Species: Cucumis sativus L.
Database: MapMan bin assignment (PLAZA 5.0)
Identifier: 22.3.5.1.2.5
Parent bin: Vesicle trafficking > post-Golgi trafficking > target membrane fusion > membrane fusion complexes > Qb-type SNARE components

Genes assigned to this bin (1):
- CsaV3_6G008560
